Organism: Chitinophaga eiseniae. Proteins placed by automatic annotation (unreviewed entries).

Sub-pathway: (R,R)-butane-2,3-diol from pyruvate
Step 2 of 3: acetolactate decarboxylase (EC 4.1.1.5). Genes: budA (HGH91_00045, A0A847SB79)
  (2S)-2-acetolactate + H(+) = (R)-acetoin + CO2 [RHEA:21580]

Pathway: (R,R)-butane-2,3-diol biosynthesis (polyol metabolism) in Chitinophaga eiseniae.
